Organism: Solanum lycopersicum
Source: MapMan bin assignment (MapMan store resource 539)

Genes assigned to this bin (4):
- LOC101265278 (fumarate hydratase 1, mitochondrial)
- Solyc06g009820
- Solyc06g009830
- Solyc06g009840

MapMan bin: Cellular respiration > tricarboxylic acid cycle > fumarase
Identifier: 2.3.7
Parent bin: Cellular respiration > tricarboxylic acid cycle
